Organism: Malassezia sympodialis ATCC 42132. Proteins placed by automatic annotation (unreviewed entries).

Sub-pathway: D-ribose 5-phosphate from beta-D-ribopyranose
Step 2 of 2: ribokinase (EC 2.7.1.15). Genes: MSYG_3645 (M5E7I7)
  D-ribose + ATP = D-ribose 5-phosphate + ADP + H(+) [RHEA:13697]

Pathway: D-ribose degradation (carbohydrate metabolism) in Malassezia sympodialis ATCC 42132.
